Pathway: Amino sugar and nucleotide sugar metabolism - Terrirhizobium terrae
KEGG pathway asit00520
Organism: Terrirhizobium terrae (Prokaryotes > Bacteria > Alphaproteobacteria > Terrirhizobium)
Derived from the reference map by orthology, which does not show that the pathway is active here.
Class: Metabolism > Glycan biosynthesis and metabolism

UDP-Galf biosynthesis, UDP-Glc => UDP-Galf (module M01004, complete in this genome):
1. UDP-glucose <=> UDP-alpha-D-galactose (R00291, EC 5.1.3.2). Catalysed by UDP-glucose 4-epimerase: galE (N7E02_08770), galE (N7E02_18675).
2. UDP-alpha-D-galactose <=> UDP-alpha-D-galactofuranose (R00505, EC 5.4.99.9). Catalysed by UDP-galactopyranose mutase: glf (N7E02_18955).

UDP-MurNAc biosynthesis, Fru-6P => UDP-MurNAc (module M00995, partly present):
1. D-Fructose 6-phosphate => D-Glucosamine 6-phosphate. Reaction R00768. No gene is listed for this step.
2. D-Glucosamine 6-phosphate <=> alpha-D-Glucosamine 1-phosphate. alpha-D-Glucosamine 1-phosphate <=> D-Glucosamine 6-phosphate (R02060, EC 5.4.2.10). Catalysed by phosphoglucosamine mutase: glmM (N7E02_08970).
3. alpha-D-Glucosamine 1-phosphate => N-Acetyl-alpha-D-glucosamine 1-phosphate. Acetyl-CoA + alpha-D-Glucosamine 1-phosphate <=> CoA + N-Acetyl-alpha-D-glucosamine 1-phosphate (R05332, EC 2.3.1.157). Catalysed by bifunctional UDP-N-acetylglucosamine pyrophosphorylase / glucosamine-1-phosphate N-acetyltransferase: glmU (N7E02_25130).
4. N-Acetyl-alpha-D-glucosamine 1-phosphate => UDP-N-acetyl-alpha-D-glucosamine. UTP + N-Acetyl-alpha-D-glucosamine 1-phosphate <=> Diphosphate + UDP-N-acetyl-alpha-D-glucosamine (R00416, EC 2.7.7.23). Catalysed by bifunctional UDP-N-acetylglucosamine pyrophosphorylase / glucosamine-1-phosphate N-acetyltransferase: glmU.
5. UDP-N-acetyl-alpha-D-glucosamine => UDP-N-acetyl-3-(1-carboxyvinyl)-D-glucosamine. Reaction R00660. No gene is listed for this step.
6. UDP-N-acetyl-3-(1-carboxyvinyl)-D-glucosamine => UDP-N-acetylmuramate. UDP-N-acetylmuramate + NAD+ <=> UDP-N-acetyl-3-(1-carboxyvinyl)-D-glucosamine + NADH + H+ (R03191, EC 1.3.1.98). Catalysed by UDP-N-acetylmuramate dehydrogenase: murB (N7E02_27585). Alternatively: UDP-N-acetylmuramate + NADP+ <=> UDP-N-acetyl-3-(1-carboxyvinyl)-D-glucosamine + NADPH + H+ (R03192, EC 1.3.1.98). Catalysed by UDP-N-acetylmuramate dehydrogenase: murB.

UDP-MurNAc biosynthesis, anhMurNAc => UDP-MurNAc (module M00996, partly present):
1. 1,6-Anhydro-N-acetyl-beta-muramate => N-Acetylmuramic acid 6-phosphate. ATP + 1,6-Anhydro-N-acetyl-beta-muramate + H2O <=> ADP + N-Acetylmuramic acid 6-phosphate (R12755, EC 2.7.1.170). Catalysed by anhydro-N-acetylmuramic acid kinase: N7E02_00930.
2. N-Acetylmuramic acid 6-phosphate => N-Acetylmuramate. Reaction R11785. No gene is listed for this step.
3. N-Acetylmuramate => N-Acetylmuramic acid alpha-1-phosphate. N-Acetylmuramate + ATP <=> N-Acetylmuramic acid alpha-1-phosphate + ADP (R11024, EC 2.7.1.221). Catalysed by N-acetylmuramate 1-kinase: tsaE (N7E02_15275).
4. N-Acetylmuramic acid alpha-1-phosphate => UDP-N-acetylmuramate. N-Acetylmuramic acid alpha-1-phosphate + UTP <=> UDP-N-acetylmuramate + Diphosphate (R11025, EC 2.7.7.99). Catalysed by N-acetyl-alpha-D-muramate 1-phosphate uridylyltransferase: N7E02_15270.

UDP-Glc biosynthesis, Glc => UDP-Glc (module M00549, partly present):
1. alpha-D-Glucose => alpha-D-Glucose 6-phosphate. ATP + alpha-D-Glucose <=> ADP + alpha-D-Glucose 6-phosphate (R01786, EC 2.7.1.2). Catalysed by glucokinase: N7E02_16475.
2. alpha-D-Glucose 6-phosphate <=> D-Glucose 1-phosphate. Reaction R00959. No gene is listed for this step.
3. D-Glucose 1-phosphate <=> UDP-glucose. UTP + D-Glucose 1-phosphate <=> Diphosphate + UDP-glucose (R00289, EC 2.7.7.9). Catalysed by UTP--glucose-1-phosphate uridylyltransferase: galU (N7E02_09495), N7E02_11040.

Further reactions:
* UDP-glucuronate => UDP-D-xylose. UDP-glucuronate <=> UDP-D-xylose + CO2 (R01384, EC 4.1.1.35). Catalysed by UDP-glucuronate decarboxylase: N7E02_01900.
* UDP-glucuronate <=> UDP-D-galacturonate (R01385, EC 5.1.3.6). Catalysed by UDP-glucuronate 4-epimerase: N7E02_16550.
* N-Acetyl-D-glucosamine => N-Acetyl-alpha-D-glucosamine 1-phosphate. N-Acetyl-D-glucosamine + ATP <=> N-Acetyl-alpha-D-glucosamine 1-phosphate + ADP (R08968, EC 2.7.1.162, 2.7.1.-). Catalysed by N-acetylmuramate 1-kinase: tsaE.
* N-Acetylmuramic acid 6-phosphate <=> N-Acetyl-D-glucosamine 6-phosphate. (R)-Lactate + N-Acetyl-D-glucosamine 6-phosphate <=> N-Acetylmuramic acid 6-phosphate + H2O (R08555, EC 4.2.1.126). Catalysed by N-acetylmuramic acid 6-phosphate etherase: N7E02_16020.
* alpha-D-Glucose 6-phosphate <=> beta-D-Fructose 6-phosphate (R02740, EC 5.3.1.9). Catalysed by glucose-6-phosphate isomerase: pgi (N7E02_18120).
* alpha-D-Glucose 6-phosphate <=> D-Fructose 6-phosphate (R13199, EC 5.3.1.9). Catalysed by glucose-6-phosphate isomerase: pgi.
* D-Glucose 1-phosphate <=> ADP-glucose. ATP + D-Glucose 1-phosphate <=> Diphosphate + ADP-glucose (R00948, EC 2.7.7.27). Catalysed by glucose-1-phosphate adenylyltransferase: glgC (N7E02_09725).
* D-Glucose 1-phosphate => dTDP-glucose. dTTP + D-Glucose 1-phosphate <=> Diphosphate + dTDP-glucose (R02328, EC 2.7.7.24). Catalysed by glucose-1-phosphate thymidylyltransferase: rfbA (N7E02_19395).
* 1,4-beta-D-Xylan => D-Xylose. D-Xylose + 1,4-beta-D-Xylan <=> 1,4-beta-D-Xylan + H2O (R01433, EC 3.2.1.37). Catalysed by xylan 1,4-beta-xylosidase: N7E02_25870.
* UDP-L-arabinose <=> UDP-L-arabinofuranose (R09009, EC 5.4.99.9). Catalysed by UDP-galactopyranose mutase: glf.
* Arabinan => L-Arabinose. Arabinan + H2O <=> Arabinan + L-Arabinose (R01762, EC 3.2.1.55). Catalysed by alpha-L-arabinofuranosidase: N7E02_00480.
* D-Mannose => D-Mannose 6-phosphate. Protein N(pi)-phospho-L-histidine + D-Mannose <=> Protein histidine + D-Mannose 6-phosphate (R02630, EC 2.7.1.191). Catalysed by mannose PTS system EIIA component: N7E02_15300.
* D-Fructose => D-Fructose 6-phosphate. ATP + D-Fructose <=> ADP + D-Fructose 6-phosphate (R00760, EC 2.7.1.4). Catalysed by fructokinase: N7E02_18115.

Modules complete in this genome:
* UDP-Galf biosynthesis, UDP-Glc => UDP-Galf (M01004)
